16bestgem Ectocarpus crouaniorum 2c MALE: 2-oxoisovalerate decarboxylation to isobutanoyl-CoA
Organism: Ectocarpus crouaniorum
3 reactions and 9 genes.

1. 2-methylpropanoyl-CoA:enzyme-6-N-(dihydrolipoyl)lysine S-(2-methylpropanoyl)transferase
   isobutanoyl-CoA + an [apo BCAA dehydrogenase E2 protein] N6-dihydrolipoyl-L-lysine <=> an [apo BCAA dehydrogenase E2 protein] N6-S-[2-methylpropanoyl]dihydrolipoyl-L-lysine + CoA  (cytosol)
   Genes: E_crouaniorum_2c_M_contig67_16074_1

2. 2-keto-isovalerate dehydrogenase (lipoamide)
   3-methyl-2-oxobutanoate + a [BCAA dehydrogenase E2 protein] N6-lipoyl-L-lysine + H+ <=> an [apo BCAA dehydrogenase E2 protein] N6-S-[2-methylpropanoyl]dihydrolipoyl-L-lysine + CO2  (cytosol)
   Genes: (E_crouaniorum_2c_M_contig32_9867_1) or (E_crouaniorum_2c_M_contig4_11598_1) or (E_crouaniorum_2c_M_contig12_2069_1) or (E_crouaniorum_2c_M_contig67_16073_1)

3. RXN-7719
   an [apo BCAA dehydrogenase E2 protein] N6-dihydrolipoyl-L-lysine + NAD+ <=> H+ + a [BCAA dehydrogenase E2 protein] N6-lipoyl-L-lysine + NADH  (cytosol)
   Genes: (E_crouaniorum_2c_M_contig13_2595_1) or (E_crouaniorum_2c_M_contig2_5427_1) or (E_crouaniorum_2c_M_contig1_187_1) or (E_crouaniorum_2c_M_contig13_2368_1)